DNA damage response > homologous recombination repair (HR) > BRCC DNA-damage response complex > component RAD51
Salvia bowleyana, MapMan bin assignment (PLAZA 5.0)

Identifier: 14.3.2.4
Parent bin: DNA damage response > homologous recombination repair (HR) > BRCC DNA-damage response complex

Genes assigned to this bin (1):
- SalBow6G1528
